One subsystem of AGORA2 Escherichia coli ERR2221221, a genome-scale metabolic model of Escherichia coli ERR2221221, version 2.01: 18 reactions and 16 genes.

reaction | equation | compartment | EC | gene rule | PMID
L-aspartate oxidase | L-aspartate + H2O + O2 -> Hydrogen peroxide + Ammonium + Oxaloacetate | cytosol | 1.4.3.16 | ERR2221221.contigs.RAST.CDS.362 | -
L-aspartate oxidase | L-aspartate + Fumarate -> H+ + Iminoaspartate + Succinate | cytosol | 1.4.3.16 | - | -
quinolinate synthase | Dihydroxyacetone phosphate + Iminoaspartate -> 2 H2O + phosphate + quinolinate(2-) | cytosol | 4.1.99.- | ERR2221221.contigs.RAST.CDS.1701 | -
Nicotinate-Nucleotide Diphosphorylase (Carboxylating) | 2 H+ + 5-Phospho-alpha-D-ribose 1-diphosphate + quinolinate(2-) -> CO2 + Nicotinate D-ribonucleotide + Diphosphate | cytosol | 2.4.2.19 | ERR2221221.contigs.RAST.CDS.2058 | -
Nicotinate-Nucleotide Adenylyltransferase | ATP + H+ + Nicotinate D-ribonucleotide -> Deamino-NAD+ + Diphosphate | cytosol | 2.7.7.1, 2.7.7.18 | ERR2221221.contigs.RAST.CDS.3644 | -
NAD synthase (nh3) | ATP + Deamino-NAD+ + Ammonium -> AMP + H+ + NAD+ + Diphosphate | cytosol | 6.3.1.5, 6.3.5.1 | ERR2221221.contigs.RAST.CDS.3899 | -
Nicotinate-nucleotide dimethylbenzimidazole phosphoribosyltransferase | 5,6-Dimethylbenzimidazole + Nicotinate D-ribonucleotide -> N1-(5-Phospho-alpha-D-ribosyl)-5,6-dimethylbenzimidazole + H+ + Nicotinate | cytosol | 2.4.2.21 | ERR2221221.contigs.RAST.CDS.4364 | -
NAPRTase | H+ + Nicotinate + 5-Phospho-alpha-D-ribose 1-diphosphate -> Nicotinate D-ribonucleotide + Diphosphate | cytosol | 2.4.2.11 | ERR2221221.contigs.RAST.CDS.1341 | -
Nicotinate D-Ribonucleotide Phosphohydrolase | H2O + Nicotinate D-ribonucleotide -> Nicotinate D-ribonucleoside + phosphate | cytosol | 3.1.3.-, 3.1.3.5 | ERR2221221.contigs.RAST.CDS.2768 or ERR2221221.contigs.RAST.CDS.1082 | -
nucleotide phosphatase | H+ + Nicotinate + alpha-D-Ribose 1-phosphate <-> Nicotinate D-ribonucleoside + phosphate | cytosol | 2.4.2.1 | ERR2221221.contigs.RAST.CDS.3529 | -
L-aspartate oxidase | L-aspartate + O2 -> Hydrogen peroxide + H+ + Iminoaspartate | cytosol | 1.4.3.16 | ERR2221221.contigs.RAST.CDS.362 | -
NAD Kinase | ATP + NAD+ -> ADP + H+ + NADP+ | cytosol | 2.7.1.23 | ERR2221221.contigs.RAST.CDS.2902 | -
NAD kinase (dTTP) | dTTP + NAD+ -> dTDP + H+ + NADP+ | cytosol | 2.7.1.23 | ERR2221221.contigs.RAST.CDS.2902 | -
nicotinamide-nucleotide adenylyltransferase | ATP + H+ + NMN -> NAD+ + Diphosphate | cytosol | 2.7.7.1, 2.7.7.18 | ERR2221221.contigs.RAST.CDS.3523 | -
NMN phosphatase | ADP + H+ + NMN -> ATP + N-Ribosylnicotinamide | cytosol | 3.1.3.2 | ERR2221221.contigs.RAST.CDS.3523 | -
Purine-Nucleoside Phosphorylase | phosphate + N-Ribosylnicotinamide <-> H+ + Nicotinamide + alpha-D-Ribose 1-phosphate | cytosol | 2.4.2.-, 2.4.2.1 | ERR2221221.contigs.RAST.CDS.3529 | -
nicotinamidase | H2O + Nicotinamide -> Nicotinate + Ammonium | cytosol | 3.5.1.19 | ERR2221221.contigs.RAST.CDS.3870 | -
NAD(P) transhydrogenase (B-specific) | NAD+ + NADPH <-> NADH + NADP+ | cytosol | 1.6.1.1 | ERR2221221.contigs.RAST.CDS.1059 or ERR2221221.contigs.RAST.CDS.4035 or ERR2221221.contigs.RAST.CDS.4036 | -

Subsystem: NAD metabolism